# Glycosaminoglycan degradation - Anolis sagrei ordinatus (Brown anole)
KEGG pathway asao00531
Organism: Anolis sagrei ordinatus (Brown anole) (Eukaryotes > Animals > Reptiles > Squamata)
Derived from the reference map by orthology, which does not show that the pathway is active here.
Class: Metabolism > Glycan biosynthesis and metabolism

Heparan sulfate degradation (module M00078, complete in this genome):
Step 1: Heparan sulfate <=> (GlcA)2 (GlcN)1 (GlcNAc)1 (LIdoA)1 (S)4. Heparan sulfate + H2O <=> Heparan sulfate + G13034 (R07811, EC 3.2.1.166, 3.2.1.-). Catalysed by heparanase: HPSE (132777033); heparanase 2: HPSE2 (132770844).
Step 2: (GlcA)2 (GlcN)1 (GlcNAc)1 (LIdoA)1 (S)4 => (GlcA)2 (GlcN)1 (GlcNAc)1 (LIdoA)1 (S)3. G13034 + H2O <=> G13035 + Sulfate (R07812, EC 3.1.6.13). Catalysed by iduronate 2-sulfatase: IDS (132763090).
Step 3: (GlcA)2 (GlcN)1 (GlcNAc)1 (LIdoA)1 (S)3 => (GlcA)2 (GlcN)1 (GlcNAc)1 (S)3. G13035 + H2O <=> G13036 + L-Iduronic acid (R07813, EC 3.2.1.76). Catalysed by L-iduronidase: IDUA (132768104).
Step 4: (GlcA)2 (GlcN)1 (GlcNAc)1 (S)3 => (GlcA)2 (GlcN)1 (GlcNAc)1 (S)2. G13036 + H2O <=> G13037 + Sulfate (R07814, EC 3.10.1.1). Catalysed by N-sulfoglucosamine sulfohydrolase: SGSH (132768442).
Step 5: (GlcA)2 (GlcN)1 (GlcNAc)1 (S)2 => (GlcA)2 (GlcNAc)2 (S)2. Acetyl-CoA + G13037 <=> CoA + G13038 (R07815, EC 2.3.1.78). Catalysed by heparan-alpha-glucosaminide N-acetyltransferase: 132770189, HGSNAT (132778439).
Step 6: (GlcA)2 (GlcNAc)2 (S)2 => (GlcA)2 (GlcNAc)1 (S)2. G13038 + H2O <=> G13039 + N-Acetyl-D-glucosamine (R07816, EC 3.2.1.50). Catalysed by alpha-N-acetylglucosaminidase: NAGLU (132778213).
Step 7: (GlcA)2 (GlcNAc)1 (S)2 => (GlcA)2 (GlcNAc)1 (S)1. Reaction R07817. No gene is listed for this step.
Step 8: (GlcA)2 (GlcNAc)1 (S)1 => (GlcA)1 (GlcNAc)1 (S)1. G13040 + H2O <=> G09660 + D-Glucuronate (R07818, EC 3.2.1.31). Catalysed by beta-glucuronidase: GUSB (132763448).
Step 9: (GlcA)1 (GlcNAc)1 (S)1 => (GlcA)1 (GlcNAc)1. G09660 + H2O <=> G02632 + Sulfate (R07819, EC 3.1.6.14). Catalysed by N-acetylglucosamine-6-sulfatase: GNS (132776192).

Keratan sulfate degradation (module M00079, complete in this genome):
Step 1: Keratan sulfate => (Gal)2 (GlcNAc)2 (S)3. Reaction R07805. No gene is listed for this step.
Step 2: (Gal)2 (GlcNAc)2 (S)3 => (Gal)2 (GlcNAc)2 (S)2. G01945 + H2O <=> G01977 + Sulfate (R07806, EC 3.1.6.4). Catalysed by N-acetylgalactosamine-6-sulfatase: GALNS (132783058).
Step 3: (Gal)2 (GlcNAc)2 (S)2 => (Gal)1 (GlcNAc)2 (S)2. G01977 + H2O <=> G13073 + D-Galactose (R07807, EC 3.2.1.23). Catalysed by beta-galactosidase: GLB1 (132778588).
Step 4: (Gal)1 (GlcNAc)2 (S)2 => (Gal)1 (GlcNAc)2 (S)1. G13073 + H2O <=> G13074 + Sulfate (R07808, EC 3.1.6.14). Catalysed by N-acetylglucosamine-6-sulfatase: GNS.
Step 5: (Gal)1 (GlcNAc)2 (S)1 => (Gal)1 (GlcNAc)1 (S)1. G13074 + H2O <=> G01391 + N-Acetyl-D-glucosamine (R07809, EC 3.2.1.52). Catalysed by hexosaminidase: HEXA (132762389), HEXB (132767076).
* Alternative to steps 4-5: (Gal)1 (GlcNAc)2 (S)2 => (Gal)1 (GlcNAc)1 (S)1. G13073 + H2O <=> G01391 + N-Acetyl-D-glucosamine 6-sulfate (R07810, EC 3.2.1.52). Catalysed by hexosaminidase: HEXA, HEXB.

Dermatan sulfate degradation (module M00076, complete in this genome):
Step 1: Dermatan sulfate => (GalNAc)2 (GlcA)1 (LIdoA)1 (S)3. Reaction R07820. No gene is listed for this step.
Step 2: (GalNAc)2 (GlcA)1 (LIdoA)1 (S)3 => (GalNAc)2 (GlcA)1 (LIdoA)1 (S)2. G13041 + H2O <=> G13042 + Sulfate (R07821, EC 3.1.6.13). Catalysed by iduronate 2-sulfatase: IDS.
Step 3: (GalNAc)2 (GlcA)1 (LIdoA)1 (S)2 => (GalNAc)2 (GlcA)1 (S)2. G13042 + H2O <=> G12336 + L-Iduronic acid (R07822, EC 3.2.1.76). Catalysed by L-iduronidase: IDUA.
Step 4: (GalNAc)2 (GlcA)1 (S)2 => (GalNAc)2 (GlcA)1 (S)1. G12336 + H2O <=> G13043 + Sulfate (R07823, EC 3.1.6.12). Catalysed by arylsulfatase B: ARSB (132767048).
Step 5: (GalNAc)2 (GlcA)1 (S)1 => DWA-2. G13043 + H2O <=> DWA-2 + N-Acetylgalactosamine (R07824, EC 3.2.1.35). Catalysed by hyaluronoglucosaminidase: HYAL3 (132769128), HYAL1 (132769130), HYAL2 (132769131), 132769175, 132775392, 132777179, 132777180.

Further reactions:
* (GalNAc)2 (GlcA)1 (S)2 => DWA-2. G12336 + H2O <=> DWA-2 + N-Acetylgalactosamine 4-sulfate (R07825, EC 3.2.1.35). Catalysed by hyaluronoglucosaminidase: HYAL3, HYAL1, HYAL2, 132769175, 132775392, 132777179, 132777180.
* Hyaluronic acid => (GlcA)2 (GlcNAc)2. Hyaluronic acid + H2O <=> Hyaluronic acid + G00526 (R10905, EC 3.2.1.35). Catalysed by hyaluronoglucosaminidase: HYAL3, HYAL1, HYAL2, 132769175, 132775392, 132777179, 132777180.
* (GlcA)2 (GlcNAc)2 => (GlcA)1 (GlcNAc)2. G00526 + H2O <=> G00711 + D-Glucuronate (R10830, EC 3.2.1.31). Catalysed by beta-glucuronidase: GUSB.

Modules complete in this genome:
* Dermatan sulfate degradation (M00076)
* Chondroitin sulfate degradation (M00077)
* Heparan sulfate degradation (M00078)
* Keratan sulfate degradation (M00079)
